Pyruvate metabolism - Candidatus Competibacteraceae bacterium Lyne_18-Q3-R50-59_BATAC.383_cln
KEGG pathway cbly00620
Organism: Candidatus Competibacteraceae bacterium Lyne_18-Q3-R50-59_BATAC.383_cln (Prokaryotes > Bacteria > other Gammaproteobacteria > unclassified Gammaproteobacteria)
Genes are placed on KEGG's reference pathway by orthology. The organism may not use every step.
Only part of this genome's gene assignments is listed here.
Class: Metabolism > Carbohydrate metabolism

## Pyruvate oxidation, pyruvate => acetyl-CoA (module M00307, complete in this genome)
Step 1: Pyruvate + Thiamin diphosphate => 2-(alpha-Hydroxyethyl)thiamine diphosphate. Pyruvate + Thiamin diphosphate <=> 2-(alpha-Hydroxyethyl)thiamine diphosphate + CO2 (R00014, EC 1.2.4.1). Catalysed by pyruvate dehydrogenase E1 component: aceE (IPM89_02625).
Step 2: 2-(alpha-Hydroxyethyl)thiamine diphosphate + Enzyme N6-(lipoyl)lysine <=> [Dihydrolipoyllysine-residue acetyltransferase] S-acetyldihydrolipoyllysine + Thiamin diphosphate (R03270, EC 1.2.4.1). Catalysed by pyruvate dehydrogenase E1 component: aceE.
Step 3: [Dihydrolipoyllysine-residue acetyltransferase] S-acetyldihydrolipoyllysine <=> Acetyl-CoA + Enzyme N6-(dihydrolipoyl)lysine. Acetyl-CoA + Enzyme N6-(dihydrolipoyl)lysine <=> CoA + [Dihydrolipoyllysine-residue acetyltransferase] S-acetyldihydrolipoyllysine (R02569, EC 2.3.1.12). Catalysed by pyruvate dehydrogenase E2 component (dihydrolipoyllysine-residue acetyltransferase): aceF (IPM89_02620).
- Alternative to steps 1-3: Pyruvate => Acetyl-CoA. Pyruvate + CoA + NAD+ <=> Acetyl-CoA + CO2 + NADH + H+ (R00209, EC 1.2.1.104). Catalysed by pyruvate dehydrogenase E1 component: aceE; dihydrolipoyl dehydrogenase: lpdA (IPM89_11715); pyruvate dehydrogenase E2 component (dihydrolipoyllysine-residue acetyltransferase): aceF. Alternatively: 2 Reduced ferredoxin + Acetyl-CoA + CO2 + 2 H+ <=> 2 Oxidized ferredoxin + Pyruvate + CoA (R01196, EC 1.2.7.1). Catalysed by pyruvate-ferredoxin/flavodoxin oxidoreductase: nifJ (IPM89_00995). Alternatively: Pyruvate + CoA + Oxidized flavodoxin <=> Acetyl-CoA + CO2 + Reduced flavodoxin (R10866, EC 1.2.8.1). Catalysed by pyruvate-ferredoxin/flavodoxin oxidoreductase: nifJ.
Step 4: Enzyme N6-(dihydrolipoyl)lysine <=> Enzyme N6-(lipoyl)lysine. Enzyme N6-(dihydrolipoyl)lysine + NAD+ <=> Enzyme N6-(lipoyl)lysine + NADH + H+ (R07618, EC 1.8.1.4). Catalysed by dihydrolipoyl dehydrogenase: lpdA.

## C4-dicarboxylic acid cycle, NADP - malic enzyme type (module M00172, partly present)
Step 1: Phosphoenolpyruvate => Oxaloacetate. Orthophosphate + Oxaloacetate <=> H2O + Phosphoenolpyruvate + CO2 (R00345, EC 4.1.1.31). Catalysed by phosphoenolpyruvate carboxylase: ppc (IPM89_05145).
Step 2: Oxaloacetate <=> (S)-Malate. Reaction R00343.
Step 3: (S)-Malate <=> Pyruvate + CO2. Reaction R00216.
Step 4: Pyruvate <=> Phosphoenolpyruvate. ATP + Pyruvate + Orthophosphate <=> AMP + Phosphoenolpyruvate + Diphosphate (R00206, EC 2.7.9.1). Catalysed by pyruvate, orthophosphate dikinase: IPM89_00790.

## Further reactions
- Acetyl-CoA <=> Acetyl phosphate. Acetyl-CoA + Orthophosphate <=> CoA + Acetyl phosphate (R00230, EC 2.3.1.8). Catalysed by phosphate acetyltransferase: pta (IPM89_02425).
- Phosphoenolpyruvate => Pyruvate. ATP + Pyruvate <=> ADP + Phosphoenolpyruvate (R00200, EC 2.7.1.40). Catalysed by pyruvate kinase: pyk (IPM89_02940).
- Acetate <=> Acetyl adenylate. ATP + Acetate <=> Diphosphate + Acetyl adenylate (R00316, EC 6.2.1.1). Catalysed by acetyl-CoA synthetase: acsA (IPM89_03960), acs (IPM89_11690).
- Acetyl adenylate <=> Acetyl-CoA. Acetyl adenylate + CoA <=> AMP + Acetyl-CoA (R00236, EC 6.2.1.1). Catalysed by acetyl-CoA synthetase: acsA, acs.
- Acetyl-CoA => Acetoacetyl-CoA. 2 Acetyl-CoA <=> CoA + Acetoacetyl-CoA (R00238, EC 2.3.1.9). Catalysed by acetyl-CoA C-acetyltransferase: IPM89_05770, IPM89_11960.
- Acetyl-CoA => (R)-2-Hydroxybutane-1,2,4-tricarboxylate. Acetyl-CoA + H2O + 2-Oxoglutarate <=> (R)-2-Hydroxybutane-1,2,4-tricarboxylate + CoA (R00271, EC 2.3.3.14). Catalysed by homocitrate synthase NifV: nifV (IPM89_08180).
- Acetyl-CoA => Malonyl-CoA. ATP + Acetyl-CoA + HCO3- <=> ADP + Orthophosphate + Malonyl-CoA (R00742, EC 6.4.1.2). Catalysed by acetyl-CoA carboxylase, biotin carboxylase subunit: accC (IPM89_14135).
- Acetyl-CoA <=> Acetate. Acetyl-CoA + Propanoate <=> Acetate + Propanoyl-CoA (R00928, EC 2.8.3.1). Catalysed by propionate CoA-transferase: IPM89_07190.
- Phosphoenolpyruvate => Pyruvate. Nucleoside triphosphate + Pyruvate <=> NDP + Phosphoenolpyruvate (R02320, EC 2.7.1.40). Catalysed by pyruvate kinase: pyk.
- Oxaloacetate <=> Phosphoenolpyruvate. GTP + Oxaloacetate <=> GDP + Phosphoenolpyruvate + CO2 (R00431, EC 4.1.1.32). Catalysed by phosphoenolpyruvate carboxykinase (GTP): IPM89_06795.
- Oxaloacetate <=> Phosphoenolpyruvate. ITP + Oxaloacetate <=> IDP + Phosphoenolpyruvate + CO2 (R00726, EC 4.1.1.32). Catalysed by phosphoenolpyruvate carboxykinase (GTP): IPM89_06795.
- Oxaloacetate => Pyruvate. Oxaloacetate + 2 Sodium cation <=> Pyruvate + CO2 + 2 Sodium cation (R12212, EC 7.2.4.2). Catalysed by carboxybiotin decarboxylase: IPM89_03215, IPM89_03740.
- Fumarate => Succinate. Quinone + Succinate <=> Hydroquinone + Fumarate (R02164, EC 1.3.5.1). Catalysed by succinate dehydrogenase flavoprotein subunit: frdA (IPM89_03080); succinate dehydrogenase iron-sulfur subunit: IPM89_03075; succinate dehydrogenase subunit C: IPM89_03070; succinate dehydrogenase subunit D: IPM89_03065.
- Ethanol <=> Acetaldehyde. Ethanol + NADP+ <=> Acetaldehyde + NADPH + H+ (R00746, EC 1.1.1.2). Catalysed by alcohol/geraniol dehydrogenase (NADP+): IPM89_10240.

## Modules complete in this genome
- Phosphate acetyltransferase-acetate kinase pathway, acetyl-CoA => acetate (M00579)
- Pyruvate oxidation, pyruvate => acetyl-CoA (M00307)
- CAM (Crassulacean acid metabolism), light (M00169)
